Organism: Bondarzewia mesenterica. Proteins placed by automatic annotation (unreviewed entries).

Other members. Genes: EW146_g5552 (A0A4S4LR66)

Pathway: selenocysteinyl-tRNA(Sec) biosynthesis (aminoacyl-trna biosynthesis) in Bondarzewia mesenterica.
